Organism: Xenopus tropicalis

Receptors in cell-cell communication lists:
fgfr1: listed by ConnectomeDB2025; inferred from the human pair; PMID 16597617, 22442730
fgfr2: listed by ConnectomeDB2025; inferred from the human pair; PMID 16597617
fgfr3: listed by ConnectomeDB2025; inferred from the human pair; PMID 16597617
fgfr4: listed by ConnectomeDB2025; inferred from the human pair; PMID 10525310, 14730967, 16597617
klb: listed by ConnectomeDB2025; inferred from the human pair; PMID 22442730

Ligand: fgf19